RNA biosynthesis > transcriptional regulation > transcription factor (BBR/BPC)
Petunia axillaris, MapMan bin assignment (PLAZA 5.0)

Identifier: 15.5.32
Parent bin: RNA biosynthesis > transcriptional regulation

Genes assigned to this bin (7):
Peaxi162Scf00016g00005, Peaxi162Scf00083g00087, Peaxi162Scf00186g00011, Peaxi162Scf00287g01628, Peaxi162Scf00337g00011, Peaxi162Scf00643g00612, Peaxi162Scf00879g00003
